MapMan bin: Cytoskeleton organisation > plastid movement > actin stability co-factor (PMIR)
Species: Marchantia polymorpha
Database: MapMan bin assignment (PLAZA 5.0)
Identifier: 20.5.5
Parent bin: Cytoskeleton organisation > plastid movement

Genes assigned to this bin (1):
- Mapoly0025s0092
